Biosynthesis of various siderophores - Shewanella psychropiezotolerans
KEGG pathway spsh00975
Organism: Shewanella psychropiezotolerans (Prokaryotes > Bacteria > other Gammaproteobacteria > Shewanella)
Projected from a reference pathway through KEGG orthologs, so not all of it need apply to this organism.
Only part of this genome's gene assignments is listed here.
Class: Metabolism > Biosynthesis of other secondary metabolites

[Reactions]
* O-Phospho-L-serine => N-[(2S)-2-Amino-2-carboxyethyl]-L-glutamate. O-Phospho-L-serine + L-Glutamate <=> N-[(2S)-2-Amino-2-carboxyethyl]-L-glutamate + Orthophosphate (R11705, EC 2.5.1.140). Catalysed by N-(2-amino-2-carboxyethyl)-L-glutamate synthase: sbnA (FM037_04795).
